One subsystem of EMBL GEMs Chromobacterium haemolyticum DSM 19808, a genome-scale metabolic model of Chromobacterium haemolyticum DSM 19808: 6 reactions and 3 genes.
The model file names no subsystems; reactions are grouped by the subsystem or pathway that their identifiers have in BiGG, VMH, KEGG or MetaCyc, so a group may be only a fragment of its pathway.

- Acetyl-CoA + Decanoyl CoA ⇌ 3-Oxododecanoyl-CoA + Coenzyme A in the cytosol. Acetyl CoA C acyltransferase  decanoyl CoA (EC 2.3.1.16), encoded by GYH29_RS12195.
- Acetyl-CoA + Dodecanoyl CoA n C120CoA ⇌ 3-Oxotetradecanoyl-CoA + Coenzyme A in the cytosol. Acetyl CoA C acyltransferase  dodecanoyl CoA, encoded by GYH29_RS12195.
- O2 + 2 2-Methylbutanoyl-CoA → 2 H2O + 2 Trans-2-Methylbut-2-enoyl-CoA in the cytosol. Acyl CoA dehydrogenase  2 methylbutnoyl CoA (EC 1.3.99.2), no gene assigned.
- Nicotinamide adenine dinucleotide + Decanoyl CoA ⇌ Trans-Dec-2-enoyl-CoA + H+ + Nicotinamide adenine dinucleotide - reduced in the cytosol. Acyl CoA dehydrogenase  decanoyl CoA (EC 1.1.1, 1.3.99.3), encoded by WP_043641769.1.
- Nicotinamide adenine dinucleotide + Dodecanoyl CoA n C120CoA ⇌ H+ + Nicotinamide adenine dinucleotide - reduced + Trans Dodec 2 enoyl CoA in the cytosol. Acyl CoA dehydrogenase  dodecanoyl CoA, encoded by WP_043641769.1.
- Nicotinamide adenine dinucleotide + 3-Hydroxy-2-methylpropanoate → H+ + Nicotinamide adenine dinucleotide - reduced + S Methylmalonate semialdehyde in the cytosol. 3 hydroxyacyl CoA dehydrogenase, encoded by WP_043631574.1.

Genes: GYH29_RS12195, WP_043641769.1, WP_043631574.1

Subsystem: Lipids